# Apoptosis - multiple species - Monopterus albus (swamp eel)
KEGG pathway malb04215
Organism: Monopterus albus (swamp eel) (Eukaryotes > Animals > Fishes > other Teleostei)
The steps and any description are KEGG's general ones. This genome's genes are matched to them by orthology.
Class: Cellular Processes > Cell growth and death

[Interactions and regulation (reference wiring, genes placed by orthology)]
* tnfrsf1a/109972122 [TNFRSF1A] activates fadd.
* fadd activates casp10.
* casp10 activates casp7/109951188 [CASP7].
* bida/bcl2l11 inhibits bcl2b/bcl2l1/109956293 [BCL2L1].
* bcl2b/bcl2l1/109956293 [BCL2L1] inhibits bax/109967870 [BAX]/109973692 [BAX].
* 109953201 [DIABLO]/109969732 [DIABLO] inhibits birc2 group (birc2, xiap, birc5a, birc5b, 109955160 [XIAP]).
* birc2 group inhibits casp9, casp7/109951188 [CASP7] and casp3b/casp3a.
* casp9 activates casp7/109951188 [CASP7] and casp3b/casp3a.
* 109955094 [HTRA2] inhibits birc2 group.
* septin4b inhibits birc2 group.
* cycsb/109954440 [CYC]/109958102 [CYC] activates apaf1.
* apaf1 activates casp9.
* mapk8a group (mapk8a, mapk8b, mapk10, mapk9) indirectly activates apaf1.
* birc7 inhibits casp7/109951188 [CASP7].
* ngfrb activates fadd.

[Genes]
* apaf1 (109959862): apoptotic protease-activating factor 1 isoform X1 [K02084]
* bax (109964251): apoptosis regulator BAX [K02159]
* 109967870: apoptosis regulator BAX-like [K02159]
* 109973692: apoptosis regulator BAX-like [K02159]
* bcl2b (109957760): apoptosis regulator Bcl-2-like [K02161]
* casp3b (109957512): caspase-3 isoform X1 [K02187; EC 3.4.22.56]
* casp3a (109972113): caspase-3-like [K02187; EC 3.4.22.56]
* fadd (109967863): FAS-associated death domain protein [K02373]
* 109957790: Bcl-2-related ovarian killer protein [K02561]
* boka (109965679): Bcl-2-related ovarian killer protein [K02561]
* ngfrb (109963096): tumor necrosis factor receptor superfamily member 16-like [K02583]
* tnfrsf1a (109966194): tumor necrosis factor receptor superfamily member 1A [K03158]
* 109972122: tumor necrosis factor receptor superfamily member 1A-like isoform X1 [K03158]
* 109951188: caspase-3-like [K04397; EC 3.4.22.60]
* casp7 (109963005): caspase-7 [K04397; EC 3.4.22.60]
* casp10 (109958094): caspase-8-like isoform X1 [K04398; EC 3.4.22.61]
* casp9 (109967174): caspase-9 [K04399; EC 3.4.22.62]
* mapk8a (109961054): mitogen-activated protein kinase 8 isoform X1 [K04440; EC 2.7.11.24]
* mapk8b (109969172): mitogen-activated protein kinase 8-like [K04440; EC 2.7.11.24]
* mapk10 (109972323): mitogen-activated protein kinase 10 [K04440; EC 2.7.11.24]
* mapk9 (109973158): mitogen-activated protein kinase 9-like isoform X1 [K04440; EC 2.7.11.24]
* 109956293: LOW QUALITY PROTEIN: bcl-2-like protein 1 [K04570]
* bcl2l1 (109974129): LOW QUALITY PROTEIN: bcl-2-like protein 1 [K04570]
* 109955160: E3 ubiquitin-protein ligase XIAP-like [K04725; EC 2.3.2.27]
* xiap (109957605): LOW QUALITY PROTEIN: E3 ubiquitin-protein ligase XIAP [K04725; EC 2.3.2.27]
* bida (109961799): BH3 interacting domain death agonist [K04726]
* becn1 (109963002): beclin-1 [K08334]
* 109955094: serine protease HTRA2, mitochondrial-like [K08669; EC 3.4.21.108]
* birc5a (109969183): baculoviral IAP repeat-containing protein 5.2-like [K08731]
* birc5b (109971546): baculoviral IAP repeat-containing protein 5.1-like [K08731]
* cycsb (109952284): cytochrome c [K08738]
* 109954440: cytochrome c [K08738]
* 109958102: cytochrome c [K08738]
* 109953201: diablo homolog, mitochondrial-like isoform X1 [K10522]
* 109969732: diablo homolog, mitochondrial-like [K10522]
* birc6 (109960050): baculoviral IAP repeat-containing protein 6 isoform X1 [K10586; EC 2.3.2.23]
* birc2 (109959278): baculoviral IAP repeat-containing protein 2-like [K16060]
* birc7 (109964655): baculoviral IAP repeat-containing protein 7/8 [K16061]
* bcl2l11 (109961081): bcl-2-like protein 11 isoform X1 [K16341]
* septin4b (109960219): septin-5-like [K16943]
